Amino sugar and nucleotide sugar metabolism - Pandoraea norimbergensis
KEGG pathway pnr00520
Organism: Pandoraea norimbergensis (Prokaryotes > Bacteria > Betaproteobacteria > Pandoraea)
Genes are placed on KEGG's reference pathway by orthology. The organism may not use every step.
Class: Metabolism > Glycan biosynthesis and metabolism

UDP-MurNAc biosynthesis, Fru-6P => UDP-MurNAc (module M00995, complete in this genome)
(1) D-Fructose 6-phosphate => D-Glucosamine 6-phosphate. L-Glutamine + D-Fructose 6-phosphate <=> L-Glutamate + D-Glucosamine 6-phosphate (R00768, EC 2.6.1.16). Catalysed by glutamine---fructose-6-phosphate transaminase (isomerizing): AT302_09685, AT302_25710.
(2) D-Glucosamine 6-phosphate <=> alpha-D-Glucosamine 1-phosphate. alpha-D-Glucosamine 1-phosphate <=> D-Glucosamine 6-phosphate (R02060, EC 5.4.2.10). Catalysed by phosphoglucosamine mutase: AT302_15700.
(3) alpha-D-Glucosamine 1-phosphate => N-Acetyl-alpha-D-glucosamine 1-phosphate. Acetyl-CoA + alpha-D-Glucosamine 1-phosphate <=> CoA + N-Acetyl-alpha-D-glucosamine 1-phosphate (R05332, EC 2.3.1.157). Catalysed by bifunctional UDP-N-acetylglucosamine pyrophosphorylase / glucosamine-1-phosphate N-acetyltransferase: AT302_09680.
(4) N-Acetyl-alpha-D-glucosamine 1-phosphate => UDP-N-acetyl-alpha-D-glucosamine. UTP + N-Acetyl-alpha-D-glucosamine 1-phosphate <=> Diphosphate + UDP-N-acetyl-alpha-D-glucosamine (R00416, EC 2.7.7.23). Catalysed by bifunctional UDP-N-acetylglucosamine pyrophosphorylase / glucosamine-1-phosphate N-acetyltransferase: AT302_09680.
(5) UDP-N-acetyl-alpha-D-glucosamine => UDP-N-acetyl-3-(1-carboxyvinyl)-D-glucosamine. Phosphoenolpyruvate + UDP-N-acetyl-alpha-D-glucosamine <=> UDP-N-acetyl-3-(1-carboxyvinyl)-D-glucosamine + Orthophosphate (R00660, EC 2.5.1.7). Catalysed by UDP-N-acetylglucosamine 1-carboxyvinyltransferase: AT302_06130.
(6) UDP-N-acetyl-3-(1-carboxyvinyl)-D-glucosamine => UDP-N-acetylmuramate. UDP-N-acetylmuramate + NAD+ <=> UDP-N-acetyl-3-(1-carboxyvinyl)-D-glucosamine + NADH + H+ (R03191, EC 1.3.1.98). Catalysed by UDP-N-acetylmuramate dehydrogenase: AT302_02935. Alternatively: UDP-N-acetylmuramate + NADP+ <=> UDP-N-acetyl-3-(1-carboxyvinyl)-D-glucosamine + NADPH + H+ (R03192, EC 1.3.1.98). Catalysed by UDP-N-acetylmuramate dehydrogenase: AT302_02935.

UDP-MurNAc biosynthesis, anhMurNAc => UDP-MurNAc (module M00996, complete in this genome)
(1) 1,6-Anhydro-N-acetyl-beta-muramate => N-Acetylmuramic acid 6-phosphate. ATP + 1,6-Anhydro-N-acetyl-beta-muramate + H2O <=> ADP + N-Acetylmuramic acid 6-phosphate (R12755, EC 2.7.1.170). Catalysed by anhydro-N-acetylmuramic acid kinase: AT302_12815.
(2) N-Acetylmuramic acid 6-phosphate => N-Acetylmuramate. N-Acetylmuramic acid 6-phosphate + H2O <=> N-Acetylmuramate + Orthophosphate (R11785, EC 3.1.3.105). Catalysed by N-acetyl-D-muramate 6-phosphate phosphatase: AT302_25385.
(3) N-Acetylmuramate => N-Acetylmuramic acid alpha-1-phosphate. N-Acetylmuramate + ATP <=> N-Acetylmuramic acid alpha-1-phosphate + ADP (R11024, EC 2.7.1.221). Catalysed by N-acetylmuramate 1-kinase: AT302_04795.
(4) N-Acetylmuramic acid alpha-1-phosphate => UDP-N-acetylmuramate. N-Acetylmuramic acid alpha-1-phosphate + UTP <=> UDP-N-acetylmuramate + Diphosphate (R11025, EC 2.7.7.99). Catalysed by N-acetyl-alpha-D-muramate 1-phosphate uridylyltransferase: AT302_04800.

UDP-Glc biosynthesis, Glc => UDP-Glc (module M00549, complete in this genome)
(1) alpha-D-Glucose => alpha-D-Glucose 6-phosphate. ATP + alpha-D-Glucose <=> ADP + alpha-D-Glucose 6-phosphate (R01786, EC 2.7.1.2). Catalysed by glucokinase: AT302_01195.
(2) alpha-D-Glucose 6-phosphate <=> D-Glucose 1-phosphate. D-Glucose 1-phosphate <=> alpha-D-Glucose 6-phosphate (R00959, EC 5.4.2.2). Catalysed by phosphoglucomutase: AT302_27060; phosphomannomutase / phosphoglucomutase: AT302_04425.
(3) D-Glucose 1-phosphate <=> UDP-glucose. UTP + D-Glucose 1-phosphate <=> Diphosphate + UDP-glucose (R00289, EC 2.7.7.9). Catalysed by UTP--glucose-1-phosphate uridylyltransferase: AT302_15975.

GDP-Man biosynthesis, Fru-6P => GDP-Man (module M01000, complete in this genome)
(1) D-Fructose 6-phosphate <=> D-Mannose 6-phosphate. D-Mannose 6-phosphate <=> D-Fructose 6-phosphate (R00772, EC 5.3.1.8). Catalysed by mannose-1-phosphate guanylyltransferase / mannose-6-phosphate isomerase: AT302_07080.
(2) D-Mannose 6-phosphate <=> D-Mannose 1-phosphate (R01818, EC 5.4.2.8). Catalysed by phosphomannomutase / phosphoglucomutase: AT302_04425.
(3) D-Mannose 1-phosphate <=> GDP-mannose. GTP + D-Mannose 1-phosphate <=> Diphosphate + GDP-mannose (R00885, EC 2.7.7.13). Catalysed by mannose-1-phosphate guanylyltransferase / mannose-6-phosphate isomerase: AT302_07080.

Further reactions
* UDP-glucose => UDP-glucuronate. UDP-glucose + H2O + 2 NAD+ <=> UDP-glucuronate + 2 NADH + 2 H+ (R00286, EC 1.1.1.22). Catalysed by UDPglucose 6-dehydrogenase: AT302_00760.
* UDP-glucose <=> UDP-alpha-D-galactose (R00291, EC 5.1.3.2). Catalysed by UDP-glucose 4-epimerase: AT302_21855.
* UDP-N-acetyl-alpha-D-glucosamine <=> UDP-N-acetyl-D-mannosamine (R00420, EC 5.1.3.14). Catalysed by UDP-N-acetylglucosamine 2-epimerase (non-hydrolysing): AT302_05815.
* N-Acetyl-D-glucosamine => N-Acetyl-alpha-D-glucosamine 1-phosphate. N-Acetyl-D-glucosamine + ATP <=> N-Acetyl-alpha-D-glucosamine 1-phosphate + ADP (R08968, EC 2.7.1.162, 2.7.1.-). Catalysed by N-acetylmuramate 1-kinase: AT302_04795.
* Chitobiose => N-Acetyl-D-glucosamine. Chitobiose + H2O <=> 2 N-Acetyl-D-glucosamine (R00022, EC 3.2.1.52). Catalysed by beta-N-acetylhexosaminidase: AT302_03615.
* alpha-D-Glucose 6-phosphate <=> beta-D-Fructose 6-phosphate (R02740, EC 5.3.1.9). Catalysed by glucose-6-phosphate isomerase: AT302_18315, AT302_27080.
* alpha-D-Glucose 6-phosphate <=> D-Fructose 6-phosphate (R13199, EC 5.3.1.9). Catalysed by glucose-6-phosphate isomerase: AT302_18315, AT302_27080.
* D-Glucose 1-phosphate <=> CDP-glucose. CTP + D-Glucose 1-phosphate <=> Diphosphate + CDP-glucose (R00956, EC 2.7.7.33). Catalysed by glucose-1-phosphate cytidylyltransferase: AT302_07065.
* D-Mannose => D-Mannose 6-phosphate. Protein N(pi)-phospho-L-histidine + D-Mannose <=> Protein histidine + D-Mannose 6-phosphate (R02630, EC 2.7.1.191). Catalysed by mannose PTS system EIIA component: AT302_10740.
* GDP-L-fucose <=> GDP-4-dehydro-6-deoxy-D-mannose. GDP-L-fucose + NADP+ <=> GDP-4-dehydro-6-deoxy-D-mannose + NADPH + H+ (R05692, EC 1.1.1.271). Catalysed by GDP-L-fucose synthase: AT302_07075.
* D-Fructose => D-Fructose 6-phosphate. ATP + D-Fructose <=> ADP + D-Fructose 6-phosphate (R00760, EC 2.7.1.4). Catalysed by fructokinase: AT302_01445.

Other genes on the map
* AT302_22650: chitin deacetylase [K13014; EC 3.5.1.-]
* AT302_07070: GDP-mannose 4,6-dehydratase [K01711; EC 4.2.1.47]
* AT302_07060: CDP-glucose 4,6-dehydratase [K01709; EC 4.2.1.45]
* AT302_20060: CDP-6-deoxy-delta-3,4-glucoseen reductase [K00523; EC 1.17.1.1]
* AT302_02600: CDP-6-deoxy-delta-3,4-glucoseen reductase [K00523; EC 1.17.1.1]

Modules complete in this genome
* UDP-Glc biosynthesis, Glc => UDP-Glc (M00549)
* UDP-GlcNAc biosynthesis, prokaryotes, Fru-6P => UDP-GlcNAc (M00909)
* UDP-MurNAc biosynthesis, Fru-6P => UDP-MurNAc (M00995)
* UDP-MurNAc biosynthesis, anhMurNAc => UDP-MurNAc (M00996)
* GDP-Man biosynthesis, Fru-6P => GDP-Man (M01000)
